pyridoxal 5'-phosphate biosynthesis II

Organism: Fragaria vesca subsp. Vesca
Source: Fvesca_vescaCyc enzyme list, placed on PMN pathways by enzyme name (computationally predicted pathway/genome database)

Identifier: PWY-6466
Synonyms: vitamin B6 biosynthesis
Pathway class: Vitamin B6 Biosynthesis
Linked pathways: pyridoxal 5'-phosphate -> 4-amino-2-methyl-5-diphosphomethylpyrimidine biosynthesis II; D-glyceraldehyde 3-phosphate -> Glycolysis; D-ribose 5-phosphate -> pentose phosphate pathway (non-oxidative branch); L-glutamine -> L-glutamine biosynthesis I
Evidence in the reference record: experimental
References: PMID 20919991, 15771487, 16157873, 19523954, 14764090, 12271461, 12649274, 9791124

Summary (from the reference record of this pathway):
Pyridoxal-5'-phosphate (PLP, vitamin B6) is an essential cofactor in all living systems [PMID 7748903]. It plays an important role in amino acid and carbohydrate metabolism and has also been implicated in singlet oxygen resistance [PMID 11701851]. Some anaerobic bacteria, such as E. coli, synthsize pyridoxal 5'-phosphate from D-erythrose-4-phosphate and 1-deoxy-D-xylulose 5-phosphate in a multistep pathway, as described in pyridoxal 5'-phosphate biosynthesis I in MetaCyc. However, most bacteria, as well as archaebacteria, fungi, and plants synthesize PLP in a single complex reaction, as described in here. The reaction is catalyzed by the pyridoxal 5'-phosphate synthase complex, a dimeric complex that includes two different subunits [PMID 16030023]. The glutamine hydrolase subunit (encoded by pdxT) catalyzes the hydrolysis of L-glutamine, producing L-glutamate and ammonia [PMID 14585832]. The ammonia is not released from the enzyme - instead, it is channeled to the active site of the synthase subunit (pdxS) by a 100Å tunnel. The synthase subunit (Pdx1, pdxS) condenses the ammonium with D-ribose-5-phosphate and D-glyceraldehyde-3-phosphate in a complex series of reactions and produces pyridoxal 5'-phosphate [PMID 18271580]. The purified proteins have been used in vitro in a reconstituted system [PMID 15771487], and a detailed model for the enzyme's mechanism has been suggested [PMID 17189272, 18271580, 18260082, 18516049].

Reactions in order:
1. aldehydo-D-ribose 5-phosphate + D-glyceraldehyde 3-phosphate + L-glutamine => H+ + pyridoxal 5'-phosphate + L-glutamate + phosphate + 3 H2O (EC 4.3.3.6; RXN-11322)
   enzyme: pyridoxal 5'-phosphate synthase, encoded by FvH4_3g32570, FvH4_3g38650, FvH4_6g11420, FvH4_6g31450

Genes (4): FvH4_3g32570, FvH4_3g38650, FvH4_6g11420, FvH4_6g31450
